Integrated stress response (ISR) signaling pathway - Syntrophothermus lipocalidus
KEGG pathway slp04156
Organism: Syntrophothermus lipocalidus (Prokaryotes > Bacteria > Clostridia > Syntrophothermus)
Genes are placed on KEGG's reference pathway by orthology. The organism may not use every step.
Class: Cellular Processes > Cell growth and death

## Genes
- Slip_R0035: tRNA-Met [K14230]
- Slip_R0049: tRNA-Met [K14230]
- Slip_R0051: tRNA-Met [K14230]
- Slip_0302: molecular chaperone-like protein [K04043]
- Slip_1651: chaperone protein DnaK [K04043]
- Slip_1731: Heat shock protein 70 [K04043]
- Slip_0573: chaperonin GroEL [K04077; EC 5.6.1.7]
